Pathway: Cysteine and methionine metabolism - Ignicoccus islandicus
KEGG pathway iis00270
Organism: Ignicoccus islandicus (Prokaryotes > Archaea > Thermoproteota > Ignicoccus)
Derived from the reference map by orthology, which does not show that the pathway is active here.
Class: Metabolism > Amino acid metabolism

Cysteine and methionine are sulfur-containing amino acids. Cysteine is synthesized from serine through different pathways in different organism groups. In bacteria and plants, cysteine is converted from serine (via acetylserine) by transfer of hydrogen sulfide. In animals, methionine-derived homocysteine is used as sulfur source and its condensation product with serine (cystathionine) is converted to cysteine. Cysteine is metabolized to pyruvate in multiple routes. Methionine is an essential amino acid, which animals cannot synthesize. In bacteria and plants, methionine is synthesized from aspartate. S-Adenosylmethionine (SAM), synthesized from methionine and ATP, is a methyl group donor in many important transfer reactions including DNA methylation for regulation of gene expression. SAM may also be used to regenerate methionine in the methionine salvage pathway.

Methionine degradation (module M00035, partly present)
1) L-Methionine => S-Adenosyl-L-methionine. Orthophosphate + Diphosphate + S-Adenosyl-L-methionine <=> ATP + L-Methionine + H2O (R00177, EC 2.5.1.6). Catalysed by S-adenosylmethionine synthetase: EYM_01110.
2) S-Adenosyl-L-methionine => S-Adenosyl-L-homocysteine. S-Adenosyl-L-methionine + DNA cytosine <=> S-Adenosyl-L-homocysteine + 5-Methylcytosine in DNA (R04858, EC 2.1.1.37). Catalysed by DNA (cytosine-5)-methyltransferase 1: EYM_02845.
3) S-Adenosyl-L-homocysteine => L-Homocysteine. S-Adenosyl-L-homocysteine + H2O <=> Adenosine + L-Homocysteine (R00192, EC 3.13.2.1). Catalysed by adenosylhomocysteinase: EYM_02965.
4) L-Serine + L-Homocysteine => L-Cystathionine. Reaction R01290. No gene is listed for this step.

Further reactions
S-Adenosyl-L-methionine => S-Adenosylmethioninamine. S-Adenosyl-L-methionine + H+ <=> S-Adenosylmethioninamine + CO2 (R00178, EC 4.1.1.50). Catalysed by S-adenosylmethionine decarboxylase: EYM_07470, EYM_06345.
S-Adenosylmethioninamine => 5'-Methylthioadenosine. S-Adenosylmethioninamine + Putrescine <=> 5'-Methylthioadenosine + Spermidine (R01920, EC 2.5.1.16). Catalysed by spermidine synthase: EYM_01450.
5'-Methylthioadenosine => S-Methyl-5-thio-D-ribose 1-phosphate. 5'-Methylthioadenosine + Orthophosphate <=> Adenine + S-Methyl-5-thio-D-ribose 1-phosphate (R01402, EC 2.4.2.28). Catalysed by 5'-methylthioadenosine phosphorylase: EYM_01295, EYM_05415.
L-Aspartate => 4-Phospho-L-aspartate. ATP + L-Aspartate <=> ADP + 4-Phospho-L-aspartate (R00480, EC 2.7.2.4). Catalysed by aspartate kinase: EYM_03730.
4-Phospho-L-aspartate => L-Aspartate 4-semialdehyde. L-Aspartate 4-semialdehyde + Orthophosphate + NADP+ <=> 4-Phospho-L-aspartate + NADPH + H+ (R02291, EC 1.2.1.11). Catalysed by aspartate-semialdehyde dehydrogenase: EYM_07630.
O-Succinyl-L-homoserine => L-Cystathionine. O-Succinyl-L-homoserine + L-Cysteine <=> L-Cystathionine + Succinate (R03260, EC 2.5.1.48). Catalysed by cystathionine gamma-synthase: EYM_07310.
L-Homocysteine => L-Methionine. 5-Methyltetrahydropteroyltri-L-glutamate + L-Homocysteine <=> Tetrahydropteroyltri-L-glutamate + L-Methionine (R04405, EC 2.1.1.14). Catalysed by 5-methyltetrahydropteroyltriglutamate--homocysteine methyltransferase: EYM_07655, EYM_07660.
O-Acetyl-L-serine + Hydrogen sulfide => L-Cysteine. O-Acetyl-L-serine + Hydrogen sulfide <=> L-Cysteine + Acetate (R00897, EC 2.5.1.47). Catalysed by cysteine synthase: EYM_00420.
O-Acetyl-L-homoserine => L-Homocysteine. O-Acetyl-L-homoserine + Thiosulfate + Thioredoxin + H+ <=> L-Homocysteine + Sulfite + Thioredoxin disulfide + Acetate (R02026). Catalysed by cystathionine gamma-synthase: EYM_07310.
O-Acetyl-L-homoserine => L-Cystathionine. O-Acetyl-L-homoserine + L-Cysteine <=> L-Cystathionine + Acetate (R03217, EC 2.5.1.48). Catalysed by cystathionine gamma-synthase: EYM_07310.
O-Succinyl-L-homoserine => 2-Oxobutanoate. O-Succinyl-L-homoserine + H2O <=> 2-Oxobutanoate + Succinate + Ammonia (R00999, EC 2.5.1.48). Catalysed by cystathionine gamma-synthase: EYM_07310.
O-Succinyl-L-homoserine => L-Homocysteine. O-Succinyl-L-homoserine + Hydrogen sulfide <=> L-Homocysteine + Succinate (R01288, EC 2.5.1.48). Catalysed by cystathionine gamma-synthase: EYM_07310.
3-Sulfino-L-alanine => 3-Sulfinylpyruvate. 3-Sulfino-L-alanine + 2-Oxoglutarate <=> 3-Sulfinylpyruvate + L-Glutamate (R02619, EC 2.6.1.1). Catalysed by aspartate aminotransferase: EYM_05700.
L-Cysteine <=> Mercaptopyruvate. L-Cysteine + 2-Oxoglutarate <=> Mercaptopyruvate + Glutamate (R00896, EC 2.6.1.1). Catalysed by aspartate aminotransferase: EYM_05700.
L-Cysteate <=> 3-Sulfopyruvate. L-Cysteate + 2-Oxoglutarate <=> 3-Sulfopyruvate + L-Glutamate (R02433, EC 2.6.1.1). Catalysed by aspartate aminotransferase: EYM_05700.
3-Phosphonooxypyruvate <=> 3-Phospho-D-glycerate. 3-Phospho-D-glycerate + NAD+ <=> 3-Phosphonooxypyruvate + NADH + H+ (R01513, EC 1.1.1.95). Catalysed by D-3-phosphoglycerate dehydrogenase / 2-oxoglutarate reductase: EYM_05455.
O-Phospho-L-serine => L-Cysteine. O-Phospho-L-serine + Hydrogen sulfide <=> L-Cysteine + Orthophosphate (R07274, EC 2.5.1.47). Catalysed by cysteine synthase: EYM_00420.
(2R)-3-Sulfolactate <=> 3-Sulfopyruvate. (2R)-3-Sulfolactate + NAD+ <=> 3-Sulfopyruvate + NADH + H+ (R07136, EC 1.1.1.37). Catalysed by malate dehydrogenase: EYM_03995.
